Novobiocin biosynthesis - Bradyrhizobium genosp. P
KEGG pathway bgep00401
Organism: Bradyrhizobium genosp. P (Prokaryotes > Bacteria > Alphaproteobacteria > Bradyrhizobium)
The steps and any description are KEGG's general ones. This genome's genes are matched to them by orthology.
Class: Metabolism > Biosynthesis of other secondary metabolites

## Reactions
L-Tyrosine <=> 3-(4-Hydroxyphenyl)pyruvate. L-Tyrosine + 2-Oxoglutarate <=> 3-(4-Hydroxyphenyl)pyruvate + L-Glutamate (R00734, EC 2.6.1.1, 2.6.1.9). Catalysed by aspartate aminotransferase: ACP2YO_06925, ACP2YO_11915, ACP2YO_13600, ACP2YO_28180; histidinol-phosphate aminotransferase: ACP2YO_15650, hisC (ACP2YO_35405), hisC (ACP2YO_44685).
Prephenate => 3-(4-Hydroxyphenyl)pyruvate. Prephenate + NAD+ <=> 3-(4-Hydroxyphenyl)pyruvate + CO2 + NADH + H+ (R01728, EC 1.3.1.12). Catalysed by cyclohexadieny/prephenate dehydrogenase: ACP2YO_44690.
